NAD(+) biosynthesis in Plicaturopsis crispa FD-325 SS-3

Class: Cofactor biosynthesis. Proteins placed by automatic annotation (unreviewed entries).

Sub-pathway: nicotinate D-ribonucleotide from nicotinate
Step 1 of 1: nicotinate phosphoribosyltransferase (EC 6.3.4.21). Genes: PLICRDRAFT_117879 (A0A0C9SKW8)
  5-phospho-alpha-D-ribose 1-diphosphate + nicotinate + ATP + H2O = nicotinate beta-D-ribonucleotide + ADP + phosphate + diphosphate [RHEA:36163]
